Pathway: Cornified envelope formation - Melampsora larici-populina
KEGG pathway mlr04382
Organism: Melampsora larici-populina (Eukaryotes > Fungi > Basidiomycetes > Pucciniomycetes)
Genes are placed on KEGG's reference pathway by orthology. The organism may not use every step.
Class: Organismal Systems > Development and regeneration

## Genes
- MELLADRAFT_104834: hypothetical protein [K00654; EC 2.3.1.50]
- MELLADRAFT_112389: hypothetical protein [K00654; EC 2.3.1.50]
- MELLADRAFT_117359: hypothetical protein [K00654; EC 2.3.1.50]
- MELLADRAFT_23775: hypothetical protein [K00654; EC 2.3.1.50]
- MELLADRAFT_43664: hypothetical protein [K00654; EC 2.3.1.50]
- MELLADRAFT_48499: hypothetical protein [K04708; EC 1.1.1.102]
- MELLADRAFT_47325: family 21 glycosyltransferase [K00720; EC 2.4.1.80]
- MELLADRAFT_102079: putative epoxide hydrolase with esterase/lipase super-family domain [K08726; EC 3.3.2.10, 3.1.3.76]
- MELLADRAFT_115158: epoxide hydrolase [K08726; EC 3.3.2.10, 3.1.3.76]
- MELLADRAFT_123933: soluble epoxide hydrolase [K08726; EC 3.3.2.10, 3.1.3.76]
- MELLADRAFT_71938: hypothetical protein [K04382; EC 3.1.3.16]
- MELLADRAFT_79246: hypothetical protein [K03456]
- MELLADRAFT_32843: hypothetical protein [K04354]
- MELLADRAFT_115685: hypothetical protein [K11584]
- MELLADRAFT_123252: bleomycin hydrolase-like protein [K01372; EC 3.4.22.40]
- MELLADRAFT_123253: hypothetical protein [K01372; EC 3.4.22.40]
- MELLADRAFT_48972: hypothetical protein [K01372; EC 3.4.22.40]
- MELLADRAFT_88407: hypothetical protein [K01372; EC 3.4.22.40]
